# Chlorocyclohexane and chlorobenzene degradation - Candidatus Lucifugimonas marina
KEGG pathway lmaj00361
Organism: Candidatus Lucifugimonas marina (Prokaryotes > Bacteria > Chloroflexota > Lucifugimonas)
Projected from a reference pathway through KEGG orthologs, so not all of it need apply to this organism.
Only part of this genome's gene assignments is listed here.
Class: Metabolism > Xenobiotics biodegradation and metabolism

[Reactions]
- Chloroacetic acid => Glycolate. Chloroacetic acid + H2O <=> Glycolate + Hydrochloric acid (R05287, EC 3.8.1.2). Catalysed by 2-haloacid dehalogenase: GKN94_00060.
